Gut microbiome atlas model msp_0937: Pentose and glucuronate interconversions
Organism: unclassified Sutterellaceae (metagenomic species pangenome msp_0937)
4 reactions.
The model file names no subsystems; reactions are grouped by the subsystem or pathway that their identifiers have in BiGG, VMH, KEGG or MetaCyc, so a group may be only a fragment of its pathway.

- H2O + NADP + 2,5-Dioxopentanoate -> NADPH + 2-Oxoglutarate + 2 H+ in the cytosol. 2,5-dioxopentanoate:NADP+ 5-oxidoreductase (EC 1.2.1.26), no gene assigned.
- UTP + Glucose-1-phosphate <-> PPi + UDP-glucose in the cytosol. UTP:alpha-D-glucose-1-phosphate uridylyltransferase (EC 2.7.7.9), no gene assigned.
- ATP + D-Lyxulose -> ADP + D-Xylulose5-phosphate in the cytosol. ATP:D-xylulose 5-phosphotransferase (EC 2.7.1.17), no gene assigned.
- L-ribulose-5-phosphate <-> D-Xylulose5-phosphate in the cytosol. L-ribulose-5-phosphate 4-epimerase (EC 5.1.3.4), no gene assigned.